One subsystem of AGORA2 Clostridium saccharoperbutylacetonicum N1 4 HMT, a genome-scale metabolic model of Clostridium saccharoperbutylacetonicum N1 4 HMT, version 2.01: 8 reactions and 10 genes.

- Arabinotriose + 2 H2O → 3 L-arabinose in the extracellular space. arabinotriose arabinosidase (EC 3.2.1.55), encoded by g.32397.CDS.4462 or g.32397.CDS.4464.
- 29 H2O + Chicory inulin → 29 D-Fructose + D-glucose in the cytosol. Inulin degradation by beta-2->1-fructanase, no gene assigned.
- 390 H2O + H+ + pectins → 390 D-Galacturonate + 195 methanol in the extracellular space. Pectin degradation, extracellular (EC 3.2.1.15), no gene assigned.
- H2O + Stachyose ⇌ D-Galactose + Raffinose in the cytosol. a-galactosidase (stachyose) (EC 3.2.1.22), encoded by g.32397.CDS.2374 or g.32397.CDS.4925 or g.32397.CDS.181.
- H2O + Raffinose → D-Galactose + Sucrose in the cytosol. Raffinose galactohydrolase (EC 3.2.1.22), encoded by g.32397.CDS.2374 or g.32397.CDS.181 or g.32397.CDS.4925.
- H2O + Sucrose → D-Fructose + D-glucose in the cytosol. sucrose hydrolyzing enzyme (EC 3.2.1.26), encoded by (g.32397.CDS.5233 or g.32397.CDS.1112) or g.32397.CDS.4246 or g.32397.CDS.26.
- H2O + Raffinose → D-Fructose + Melibiose in the cytosol. raffinose hydrolyzing enzyme (EC 3.2.1.26), encoded by g.32397.CDS.5737.
- H2O + Melibiose → D-Galactose + D-glucose in the cytosol. a-galactosidase (melibiose) (EC 3.2.1.22), encoded by g.32397.CDS.2374 or g.32397.CDS.181 or g.32397.CDS.4925.

Genes: g.32397.CDS.4462, g.32397.CDS.4464, g.32397.CDS.2374, g.32397.CDS.181, g.32397.CDS.4925, g.32397.CDS.5737, g.32397.CDS.5233, g.32397.CDS.1112, g.32397.CDS.4246, g.32397.CDS.26

Subsystem: Plant polysaccharide degradation